Organism: Riemerella columbipharyngis. Proteins placed by automatic annotation (unreviewed entries).

Sub-pathway: pyridoxine 5'-phosphate from D-erythrose 4-phosphate
Step 3 of 5: phosphoserine transaminase (EC 2.6.1.52). Genes: serC (SAMN05421544_10815, A0A1G7CDS4)
  O-phospho-L-serine + 2-oxoglutarate = 3-phosphooxypyruvate + L-glutamate [RHEA:14329]
  4-(phosphooxy)-L-threonine + 2-oxoglutarate = (R)-3-hydroxy-2-oxo-4-phosphooxybutanoate + L-glutamate [RHEA:16573]
Step 5 of 5: pyridoxine 5'-phosphate synthase (EC 2.6.99.2). Genes: pdxJ (SAMN05421544_102148, A0A1G6ZML2)
  3-amino-2-oxopropyl phosphate + 1-deoxy-D-xylulose 5-phosphate = pyridoxine 5'-phosphate + phosphate + 2 H2O + H(+) [RHEA:15265]

Pathway: pyridoxine 5'-phosphate biosynthesis (cofactor biosynthesis) in Riemerella columbipharyngis.
